EMBL GEMs Anaerocolumna jejuensis DSM 15929: Citric Acid Cycle
Organism: Anaerocolumna jejuensis DSM 15929
11 reactions and 12 genes.
The model file names no subsystems; reactions are grouped by the subsystem or pathway that their identifiers have in BiGG, VMH, KEGG or MetaCyc, so a group may be only a fragment of its pathway.

1. Fumarate reductase
   Fumarate + Menaquinol 8 => Menaquinone 8 + Succinate  (cytosol)
   Genes: WP_073276412.1 and WP_084124184.1

2. Succinyl-CoA synthetase (ADP-forming), EC 6.2.1.5
   ATP + CoA + Succinate <=> ADP + Phosphate + Succinyl-CoA  (cytosol)

3. Fumarase, EC 4.2.1.2
   Fumarate + H2O <=> L-Malate  (cytosol)
   Genes: WP_073280530.1 and WP_073280531.1

4. Malate dehydrogenase, EC 1.1.1.37
   L-Malate + NAD+ <=> H+ + NADH + Oxaloacetate  (cytosol)
   Genes: WP_073280314.1

5. Citrate synthase, EC 2.3.3.3
   Acetyl-CoA + H2O + Oxaloacetate => Citrate + CoA + H+  (cytosol)
   Genes: WP_073273835.1 or WP_073275344.1

6. Aconitase, EC 4.2.1.3
   Citrate <=> Isocitrate  (cytosol)
   Genes: WP_073272296.1 or WP_073279514.1

7. Aconitase (half-reaction B, Isocitrate hydro-lyase), EC 4.2.1.3
   Cis-Aconitate + H2O <=> Isocitrate  (cytosol)
   Genes: WP_073272296.1

8. Aconitase (half-reaction A, Citrate hydro-lyase), EC 4.2.1.3
   Citrate <=> Cis-Aconitate + H2O  (cytosol)
   Genes: WP_073272296.1

9. Citrate lyase, EC 4.1.3.6
   Citrate => Acetate + Oxaloacetate  (cytosol)

10. Ferredoxin oxidoreductase
   2-Oxoglutarate + CoA + Ferredoxin (oxidized form 4:2) => CO2 + H+ + Succinyl-CoA + Ferredoxin (reduced form 4:2)  (cytosol)
   Genes: WP_073273804.1 and WP_073273806.1

11. Succinate dehydrogenase, EC 1.3.5.1
   FADH2 + Fumarate => FAD + Succinate  (cytosol)
   Genes: WP_073273224.1

Genes: WP_073272296.1, WP_073279514.1, WP_073273835.1, WP_073275344.1, WP_073276412.1, WP_084124184.1, WP_073280530.1, WP_073280531.1, WP_073280314.1, WP_073273804.1, WP_073273806.1, WP_073273224.1